Organism: Punica granatum
Source: MapMan bin assignment (PLAZA 5.0)

Genes assigned to this bin (2):
- PGR142G0091
- PGR102G0222

MapMan bin: Cellular respiration > oxidative phosphorylation > cytochrome c reductase complex > Rieske iron-sulphur component UCR1
Identifier: 2.4.3.4
Parent bin: Cellular respiration > oxidative phosphorylation > cytochrome c reductase complex
